Organism: Listeria monocytogenes EGD-e, genome GCF_000196035.1 (Bacilli); 7 of 16 orthologous groups of one pathway present.

- GltA, Citrate synthase (COG0372; EC 2.3.3.16): lmo1567 (NP_465092.1, 373 aa)
  oxaloacetate + acetyl-CoA + H2O = citrate + CoA + H(+)
- AcnA, Aconitase A (COG1048; EC 4.2.1.3): lmo1641 (NP_465166.1, 900 aa)
  citrate = D-threo-isocitrate
- Icd, Isocitrate dehydrogenase (COG0538; EC 1.1.1.42): lmo1566 (NP_465091.1, 420 aa)
  D-threo-isocitrate + NADP(+) = 2-oxoglutarate + CO2 + NADPH
- LeuB, Isocitrate dehydrogenase (COG0473; EC 1.1.1.42): lmo1988 (NP_465512.1, 350 aa)
  D-threo-isocitrate + NADP(+) = 2-oxoglutarate + CO2 + NADPH
- SdhA, Succinate dehydrogenase, flavoprotein subunit (COG1053; EC 1.3.5.1): lmo0355 (NP_463885.1, 506 aa)
  a quinone + succinate = fumarate + a quinol
- FumC, Fumarase hydratase, class II (COG0114; EC 4.2.1.2): lmo2225 (NP_465749.1, 455 aa)
  (S)-malate = fumarate + H2O
- Mdh, Malate dehydrogenase (COG0039; EC 1.1.1.37): lmo0210 (NP_463741.1, 313 aa), lmo1057 (NP_464582.1, 317 aa), lmo1534 (NP_465059.1, 311 aa), lmo1667 (NP_465192.1, 302 aa)
  (S)-malate + NAD(+) = oxaloacetate + NADH + H(+)
Not found in this genome: AcnB (COG1049), IcdM (COG2838), SucA (COG0567), SucD (COG0074), SucC (COG0045), SdhB/FrdB (COG0479), TtdA (COG1951), FumA (COG1838), AllD (COG2055)

Pathway or system: TCA cycle.
